# Valine, leucine and isoleucine degradation - Brenneria rubrifaciens
KEGG pathway brb00280
Organism: Brenneria rubrifaciens (Prokaryotes > Bacteria > Enterobacteria > Brenneria)
Genes are placed on KEGG's reference pathway by orthology. The organism may not use every step.
Class: Metabolism > Amino acid metabolism

Reactions
* L-Leucine <=> 4-Methyl-2-oxopentanoate. L-Leucine + 2-Oxoglutarate <=> 4-Methyl-2-oxopentanoate + L-Glutamate (R01090, EC 2.6.1.42). Catalysed by branched-chain amino acid aminotransferase: EH207_16250.
* Enzyme N6-(dihydrolipoyl)lysine => Enzyme N6-(lipoyl)lysine. Enzyme N6-(dihydrolipoyl)lysine + NAD+ <=> Enzyme N6-(lipoyl)lysine + NADH + H+ (R07618, EC 1.8.1.4). Catalysed by dihydrolipoyl dehydrogenase: lpdA (EH207_03380), lpdA (EH207_14035).
* 2-Methylbut-2-enoyl-CoA => (2S,3S)-3-Hydroxy-2-methylbutanoyl-CoA. (2S,3S)-3-Hydroxy-2-methylbutanoyl-CoA <=> 2-Methylbut-2-enoyl-CoA + H2O (R04204, EC 4.2.1.17). Catalysed by 3-hydroxyacyl-CoA dehydrogenase / enoyl-CoA hydratase / 3-hydroxybutyryl-CoA epimerase: fadJ (EH207_12035); 3-hydroxyacyl-CoA dehydrogenase / enoyl-CoA hydratase / 3-hydroxybutyryl-CoA epimerase / enoyl-CoA isomerase: fadB (EH207_15150).
* (2S,3S)-3-Hydroxy-2-methylbutanoyl-CoA <=> 2-Methylacetoacetyl-CoA. (2S,3S)-3-Hydroxy-2-methylbutanoyl-CoA + NAD+ <=> 2-Methylacetoacetyl-CoA + NADH + H+ (R04203, EC 1.1.1.35). Catalysed by 3-hydroxyacyl-CoA dehydrogenase / enoyl-CoA hydratase / 3-hydroxybutyryl-CoA epimerase: fadJ; 3-hydroxyacyl-CoA dehydrogenase / enoyl-CoA hydratase / 3-hydroxybutyryl-CoA epimerase / enoyl-CoA isomerase: fadB.
* 2-Methylacetoacetyl-CoA => Propanoyl-CoA + Acetyl-CoA. Propanoyl-CoA + Acetyl-CoA <=> CoA + 2-Methylacetoacetyl-CoA (R00927, EC 2.3.1.16). Catalysed by acetyl-CoA acyltransferase: fadI (EH207_12040), fadA (EH207_15155).
* Acetyl-CoA <=> Acetoacetyl-CoA. 2 Acetyl-CoA <=> CoA + Acetoacetyl-CoA (R00238, EC 2.3.1.16, 2.3.1.9). Catalysed by acetyl-CoA C-acetyltransferase: EH207_03325, EH207_03345; acetyl-CoA acyltransferase: fadI, fadA.
* 2-Methylprop-2-enoyl-CoA => (S)-3-Hydroxyisobutyryl-CoA. 2-Methylprop-2-enoyl-CoA + H2O <=> (S)-3-Hydroxyisobutyryl-CoA (R04224, EC 4.2.1.17). Catalysed by 3-hydroxyacyl-CoA dehydrogenase / enoyl-CoA hydratase / 3-hydroxybutyryl-CoA epimerase: fadJ; 3-hydroxyacyl-CoA dehydrogenase / enoyl-CoA hydratase / 3-hydroxybutyryl-CoA epimerase / enoyl-CoA isomerase: fadB.
* 3-Methylcrotonyl-CoA <=> 3-Hydroxyisovaleryl-CoA. 3-Hydroxyisovaleryl-CoA <=> 3-Methylcrotonyl-CoA + H2O (R04137, EC 4.2.1.17). Catalysed by 3-hydroxyacyl-CoA dehydrogenase / enoyl-CoA hydratase / 3-hydroxybutyryl-CoA epimerase: fadJ; 3-hydroxyacyl-CoA dehydrogenase / enoyl-CoA hydratase / 3-hydroxybutyryl-CoA epimerase / enoyl-CoA isomerase: fadB.
* L-Valine <=> 3-Methyl-2-oxobutanoic acid. L-Valine + 2-Oxoglutarate <=> 3-Methyl-2-oxobutanoic acid + L-Glutamate (R01214, EC 2.6.1.42). Catalysed by branched-chain amino acid aminotransferase: EH207_16250.
* L-Isoleucine <=> (S)-3-Methyl-2-oxopentanoic acid. L-Isoleucine + 2-Oxoglutarate <=> (S)-3-Methyl-2-oxopentanoic acid + L-Glutamate (R02199, EC 2.6.1.42). Catalysed by branched-chain amino acid aminotransferase: EH207_16250.
